Organism: Amborella trichopoda
Source: MapMan bin assignment (PLAZA 5.0)

Genes assigned to this bin (73):
ATR1096G093, ATR1096G075, ATR0564G475, ATR0033G025, ATR0763G050, ATR0626G303, ATR1096G099, ATR0706G281, ATR0307G109, ATR0706G134, ATR1096G022, ATR1096G019, ATR0706G145, ATR0041G013, ATR0706G195, ATR1096G051, ATR0564G218, ATR0730G167, ATR0706G222, ATR0751G196, ATR0763G256, ATR0706G201, ATR1096G050, ATR1096G150, ATR1096G080,
ATR0796G306, ATR0559G256, ATR0706G037, ATR0602G149, ATR0684G180, ATR1096G121, ATR1096G081, ATR1096G124, ATR0706G030, ATR0681G330, ATR0618G039, ATR0706G132, ATR0706G257, ATR0709G061, ATR1096G039, ATR0626G103, ATR0745G034, ATR0665G480, ATR0743G229, ATR0706G152, ATR0150G003, ATR0626G031, ATR0772G014, ATR0706G095, ATR0580G011,
ATR0022G015, ATR1096G011, ATR0706G061, ATR0730G116, ATR0215G012, ATR0706G124, ATR0564G321, ATR0317G079, ATR0815G024, ATR0665G419, ATR0585G066, ATR0661G446, ATR1096G073, ATR0706G082, ATR0751G060, ATR0706G139, ATR0602G195, ATR0706G104, ATR0751G040, ATR0737G058, ATR0150G012, ATR0807G032, ATR0706G217

MapMan bin: Protein homeostasis > proteolysis > aspartic-type peptidase activities > A1-class protease (Pepsin)
Identifier: 19.4.3.1
Parent bin: Protein homeostasis > proteolysis > aspartic-type peptidase activities
